One subsystem of EMBL GEMs Muricauda antarctica CGMCC 1 12174, a genome-scale metabolic model of Muricauda antarctica CGMCC 1 12174: 5 reactions and 2 genes.
The model file names no subsystems; reactions are grouped by the subsystem or pathway that their identifiers have in BiGG, VMH, KEGG or MetaCyc, so a group may be only a fragment of its pathway.

1. Dehydroshikimate dehydratase, EC 4.2.1.118
   3-Dehydroshikimate => H2O + 3,4-Dihydroxybenzoate  (cytosol)

2. Protocatechuate 3 4 dioxygenase, EC 1.13.11.3
   O2 + 3,4-Dihydroxybenzoate => 2 H+ + Cis,cis-Butadiene-1,2,4-tricarboxylate  (cytosol)

3. MUCCY kt, EC 5.5.1.2
   H+ + Cis,cis-Butadiene-1,2,4-tricarboxylate => 4-Carboxymuconolactone  (cytosol)

4. 4CMLCL kt, EC 4.1.1.44
   H+ + 4-Carboxymuconolactone => CO2 + 5-Oxo-4,5-dihydrofuran-2-acetate  (cytosol)
   Genes: WP_072877921.1

5. 3-oxoadipate enol-lactone hydrolase, EC 3.1.1.24
   H2O + 5-Oxo-4,5-dihydrofuran-2-acetate => H+ + 3-Oxoadipate  (cytosol)
   Genes: WP_072879161.1

Subsystem: Aromatic Compounds Degradation, B Ketoadipate pathway